O-Antigen nucleotide sugar biosynthesis - Neodiprion virginianus
KEGG pathway nvg00541
Organism: Neodiprion virginianus (Eukaryotes > Animals > Insects > Hymenoptera)
Genes are placed on KEGG's reference pathway by orthology. The organism may not use every step.
Only part of this genome's gene assignments is listed here.
Class: Metabolism > Glycan biosynthesis and metabolism

[GDP-L-Fuc biosynthesis, GDP-Man => GDP-L-Fuc (module M01016, complete in this genome)]
(1) GDP-mannose => GDP-4-dehydro-6-deoxy-D-mannose. GDP-mannose <=> GDP-4-dehydro-6-deoxy-D-mannose + H2O (R00888, EC 4.2.1.47). Catalysed by GDPmannose 4,6-dehydratase: Gmd (124300027).
(2) GDP-4-dehydro-6-deoxy-D-mannose => GDP-L-fucose. GDP-L-fucose + NADP+ <=> GDP-4-dehydro-6-deoxy-D-mannose + NADPH + H+ (R05692, EC 1.1.1.271). Catalysed by GDP-L-fucose synthase: Gmer (124302568).

[Further reactions]
  UDP-glucose => UDP-glucuronate. UDP-glucose + H2O + 2 NAD+ <=> UDP-glucuronate + 2 NADH + 2 H+ (R00286, EC 1.1.1.22). Catalysed by UDPglucose 6-dehydrogenase: sgl (124298461).
  N-Acetylneuraminate 9-phosphate => N-Acetylneuraminate. N-Acetylneuraminate 9-phosphate + H2O <=> N-Acetylneuraminate + Orthophosphate (R01805, EC 3.1.3.29). Catalysed by N-acylneuraminate-9-phosphatase: 124309064.
  D-Mannose 1-phosphate <=> GDP-mannose. GTP + D-Mannose 1-phosphate <=> Diphosphate + GDP-mannose (R00885, EC 2.7.7.13). Catalysed by mannose-1-phosphate guanylyltransferase: Gmppa (124299474), Gmppb (124304151).
  N-Acetylneuraminate => N-Acetyl-D-mannosamine. N-Acetylneuraminate <=> N-Acetyl-D-mannosamine + Pyruvate (R01811, EC 4.1.3.3). Catalysed by N-acetylneuraminate lyase: 124302680.
  D-Glucose 1-phosphate <=> UDP-glucose. UTP + D-Glucose 1-phosphate <=> Diphosphate + UDP-glucose (R00289, EC 2.7.7.9). Catalysed by UTP--glucose-1-phosphate uridylyltransferase: UGP (124303018).
  N-Acetyl-alpha-D-glucosamine 1-phosphate => UDP-N-acetyl-alpha-D-glucosamine. UTP + N-Acetyl-alpha-D-glucosamine 1-phosphate <=> Diphosphate + UDP-N-acetyl-alpha-D-glucosamine (R00416, EC 2.7.7.23). Catalysed by UDP-N-acetylglucosamine/UDP-N-acetylgalactosamine diphosphorylase: mmy (124303143).

[Modules complete in this genome]
  GDP-L-Fuc biosynthesis, GDP-Man => GDP-L-Fuc (M01016)
